Pathway: NF-kappa B signaling pathway - Rhinolophus ferrumequinum (greater horseshoe bat)
KEGG pathway rfq04064
Organism: Rhinolophus ferrumequinum (greater horseshoe bat) (Eukaryotes > Animals > Mammals > Chiroptera)
Projected from a reference pathway through KEGG orthologs, so not all of it need apply to this organism.
Class: Environmental Information Processing > Signal transduction

Nuclear factor-kappa B (NF-kappa B) is the generic name of a family of transcription factors that function as dimers and regulate genes involved in immunity, inflammation and cell survival. There are several pathways leading to NF-kappa B-activation. The canonical pathway is induced by tumour necrosis factor-alpha (TNF-alpha), interleukin-1 (IL-1) or byproducts of bacterial and viral infections. This pathway relies on IKK- mediated IkappaB-alpha phosphorylation on Ser32 and 36, leading to its degradation, which allows the p50/p65 NF-kappa B dimer to enter the nucleus and activate gene transcription. Atypical pathways are IKK-independent and rely on phosphorylation of IkappaB-alpha on Tyr42 or on Ser residues in IkappaB-alpha PEST domain. The non-canonical pathway is triggered by particular members of the TNFR superfamily, such as lymphotoxin-beta (LT-beta) or BAFF. It involves NIK and IKK-alpha-mediated p100 phosphorylation and processing to p52, resulting in nuclear translocation of p52/RelB heterodimers.

## Interactions and regulation (reference wiring, genes placed by orthology)
  Key: -> activation, -| inhibition, => induced expression, =| repressed expression, --- binding, -+- dissociation, ..> indirect effect, -/- lost interaction, ... state change.
  117017992 [TRBV] --- 117019310 [ZAP70]
  117019310 [ZAP70] -> LAT (phosphorylation)
  LAT -> PLCG1
  PRKCQ -> CARD10/CARD11/CARD14 (phosphorylation)
  IL1B -> IL1R1
  IL1R1 -> the complex of IRAK1/IRAK4 + MYD88 + TRAF6
  the complex of IRAK1/IRAK4 + MYD88 + TRAF6 -> the complex of TAB1/TAB2/TAB3 + MAP3K7
  117024085 [IGH] --- SYK
  SYK -> BTK (phosphorylation)
  the complex of BTK + BLNK -> PLCG2
  PRKCB -> CARD10/CARD11/CARD14 (phosphorylation)
  TNF -> TNFRSF1A
  TNFRSF1A -> the complex of TRAF2/TRAF5 + RIPK1 + TRADD
  the complex of TRAF2/TRAF5 + RIPK1 + TRADD -> the complex of TAB1/TAB2/TAB3 + MAP3K7
  EDA -> EDAR
  EDAR --- EDARADD
  EDARADD --- TRAF6
  TRAF6 -> the complex of TAB1/TAB2/TAB3 + MAP3K7
  EDA -> EDA2R
  EDA2R --- the complex of TRAF3 + TRAF6
  the complex of TRAF3 + TRAF6 -> the complex of TAB1/TAB2/TAB3 + MAP3K7
  BIRC2/BIRC3 ubiquitinates RIPK1
  CYLD -| TRAF6
  MAP3K7 -> IKBKB (phosphorylation)
  IKBKB phosphorylates NFKBIA
  NFKBIA -+- the complex of NFKB1 + RELA
  the complex of NFKB1 + RELA => BIRC2/BIRC3; XIAP/117029051 [XIAP]; BCL2L1; BCL2; GADD45A/GADD45B/GADD45G; TRAF1/TRAF2; BCL2A1; NFKB2; CXCL8/117022489 [IL8]; IL1B; TNF; TNFAIP3; NFKBIA; PTGS2; 117014058 [CCL4]/117014059 [CCL4]; 117022318 [CXCL1_2_3]/117022320 [CXCL1_2_3]/117022321 [CXCL1_2_3]; VCAM1
  NFKB1 => CFLAR
  CD14 -> TLR4
  TLR4 -> the complex of TIRAP + MYD88; the complex of TICAM2 + TICAM1
  the complex of TICAM2 + TICAM1 -> the complex of RIPK1 + TRAF6
  the complex of RIPK1 + TRAF6 -> the complex of TAB1/TAB2/TAB3 + MAP3K7
  the complex of TIRAP + MYD88 -> the complex of IRAK1/IRAK4 + TRAF6
  the complex of IRAK1/IRAK4 + TRAF6 -> the complex of TAB1/TAB2/TAB3 + MAP3K7
  TRIM25 ubiquitinates RIGI
  RIGI -> TRAF2/TRAF6
  TRAF2/TRAF6 -> the complex of TAB1/TAB2/TAB3 + MAP3K7
  PPP1R13L -| RELA
  CD40LG -> CD40
  CD40 --- TRAF6; the complex of TRAF2 + TRAF3
  the complex of TRAF2 + TRAF3 -> MAP3K14
  MAP3K14 -> CHUK (phosphorylation)
  CHUK -> NFKB2 (phosphorylation)
  BIRC2/BIRC3 ubiquitinates TRAF3
  CSNK2A2/CSNK2A1/CSNK2B phosphorylates NFKBIA
  NFKBIA -+- the complex of NFKB1 + RELA
  the complex of NFKB1 + RELA => BCL2L1; BCL2A1
  NFKBIA -+- the complex of NFKB1 + RELA
  the complex of NFKB1 + RELA => PLAU; BCL2L1
  TNFSF11 -> TNFRSF11A
  TNFRSF11A --- the complex of TRAF6 + TRAF2
  the complex of TRAF6 + TRAF2 -> MAP3K14; the complex of TAB1/TAB2/TAB3 + MAP3K7
  the complex of LTA + LTB -> LTBR
  LTBR --- the complex of TRAF2 + TRAF5; the complex of TRAF2 + TRAF3
  the complex of TRAF2 + TRAF5 -> MAP3K14
  MAP3K14 -> the complex of TAB1/TAB2/TAB3 + MAP3K7
  the complex of TRAF2 + TRAF3 -> MAP3K14
  TNFSF14 -> LTBR
  TNFSF13B -> TNFRSF13C
  TNFRSF13C --- the complex of TRAF2 + TRAF3
  the complex of TRAF2 + TRAF3 -> MAP3K14; BTK
  BTK -> the complex of IKBKG + CHUK + IKBKB
  EDA2R --- the complex of TRAF3 + TRAF6
  the complex of TRAF3 + TRAF6 -> MAP3K14
  the complex of RELB + NFKB2 => 117013817 [CCL13]; CCL19; CCL21; CXCL12; TNFSF13B; ICAM1

## Genes
  117017992: T-cell receptor beta chain V region [K10785]
  LCK (117027840): tyrosine-protein kinase Lck [K05856; EC 2.7.10.2]
  117019310: tyrosine-protein kinase ZAP-70 isoform X1 [K07360; EC 2.7.10.2]
  LAT (117019393): linker for activation of T-cells family member 1 isoform X1 [K07362]
  PLCG1 (117015909): 1-phosphatidylinositol 4,5-bisphosphate phosphodiesterase gamma-1 isoform X1 [K01116; EC 3.1.4.11]
  PRKCQ (117019234): protein kinase C theta type isoform X1 [K18052; EC 2.7.11.13]
  117024085: immunoglobulin heavy chain [K06856]
  SYK (117031968): tyrosine-protein kinase SYK [K05855; EC 2.7.10.2]
  LYN (117033683): tyrosine-protein kinase Lyn isoform X1 [K05854; EC 2.7.10.2]
  BLNK (117035915): B-cell linker protein [K07371]
  BTK (117024681): tyrosine-protein kinase BTK [K07370; EC 2.7.10.2]
  PLCG2 (117034806): 1-phosphatidylinositol 4,5-bisphosphate phosphodiesterase gamma-2 [K05859; EC 3.1.4.11]
  PRKCB (117019414): protein kinase C beta type isoform X1 [K19662; EC 2.7.11.13]
  CARD10 (117029196): caspase recruitment domain-containing protein 10 isoform X1 [K20912]
  CARD11 (117016948): caspase recruitment domain-containing protein 11 isoform X1 [K07367]
  CARD14 (117013311): caspase recruitment domain-containing protein 14 isoform X1 [K20913]
  BCL10 (117027808): B-cell lymphoma/leukemia 10 [K07368]
  MALT1 (117011761): mucosa-associated lymphoid tissue lymphoma translocation protein 1 isoform X1 [K07369; EC 3.4.22.-]
  IL1B (117019267): interleukin-1 beta [K04519]
  IL1R1 (117033297): interleukin-1 receptor type 1 [K04386]
  MYD88 (117036629): myeloid differentiation primary response protein MyD88 isoform X1 [K04729]
  IRAK1 (117026337): interleukin-1 receptor-associated kinase 1 isoform X1 [K04730; EC 2.7.11.1]
  IRAK4 (117028994): interleukin-1 receptor-associated kinase 4 [K04733; EC 2.7.11.1]
  TRAF6 (117030261): TNF receptor-associated factor 6 [K03175; EC 2.3.2.27]
  TNF (117020338): tumor necrosis factor [K03156]
  TNFRSF1A (117028184): tumor necrosis factor receptor superfamily member 1A [K03158]
  RIPK1 (117027041): receptor-interacting serine/threonine-protein kinase 1 [K02861; EC 2.7.11.1]
  TRADD (117035237): tumor necrosis factor receptor type 1-associated DEATH domain protein isoform X1 [K03171]
  TRAF2 (117031652): TNF receptor-associated factor 2 [K03173; EC 2.3.2.27]
  TRAF5 (117014270): TNF receptor-associated factor 5 [K09849]
  BIRC2 (117030524): baculoviral IAP repeat-containing protein 2 isoform X1 [K16060]
  BIRC3 (117030766): baculoviral IAP repeat-containing protein 3 isoform X1 [K16060]
  EDA (117029231): ectodysplasin-A isoform X1 [K05480]
  EDAR (117032662): tumor necrosis factor receptor superfamily member EDAR isoform X1 [K05162]
  EDARADD (117018500): ectodysplasin-A receptor-associated adapter protein [K23324]
  CYLD (117034734): LOW QUALITY PROTEIN: ubiquitin carboxyl-terminal hydrolase CYLD [K08601; EC 3.4.19.12]
  EDA2R (117024165): tumor necrosis factor receptor superfamily member 27 isoform X1 [K05163]
  RIGI (117032444): probable ATP-dependent RNA helicase DDX58 [K12646; EC 5.6.2.6]
  TRIM25 (117013032): E3 ubiquitin/ISG15 ligase TRIM25 [K10652; EC 2.3.2.27]
  LBP (117016253): lipopolysaccharide-binding protein [K05399]
  CD14 (117016395): monocyte differentiation antigen CD14 [K04391]
  TLR4 (117032253): toll-like receptor 4 [K10160]
  LY96 (117033604): lymphocyte antigen 96 isoform X1 [K05400]
  TIRAP (117017715): toll/interleukin-1 receptor domain-containing adapter protein isoform X1 [K05403]
  TICAM2 (117024760): TIR domain-containing adapter molecule 2-like [K05409]
  TICAM1 (117037587): TIR domain-containing adapter molecule 1 [K05842]
  CD40LG (117031705): CD40 ligand isoform X1 [K03161]
  CD40 (117015694): tumor necrosis factor receptor superfamily member 5 [K03160]
  TRAF3 (117023550): TNF receptor-associated factor 3 isoform X1 [K03174]
  TNFSF11 (117021430): tumor necrosis factor ligand superfamily member 11 [K05473]
  TNFRSF11A (117038716): tumor necrosis factor receptor superfamily member 11A isoform X1 [K05147]
  LTA (117020878): lymphotoxin-alpha [K05468]
  LTB (117020512): lymphotoxin-beta isoform X1 [K03157]
  TNFSF14 (117038021): tumor necrosis factor ligand superfamily member 14 [K05477]
  LTBR (117028187): tumor necrosis factor receptor superfamily member 3 [K03159]
  MAP3K14 (117013869): mitogen-activated protein kinase kinase kinase 14 [K04466; EC 2.7.11.25]
  MAP3K7 (117020162): mitogen-activated protein kinase kinase kinase 7 isoform X1 [K04427; EC 2.7.11.25]
  TAB1 (117029047): TGF-beta-activated kinase 1 and MAP3K7-binding protein 1 isoform X1 [K04403]
  TAB2 (117020204): TGF-beta-activated kinase 1 and MAP3K7-binding protein 2 [K04404]
  TAB3 (117023975): TGF-beta-activated kinase 1 and MAP3K7-binding protein 3 [K12793]
  TNFSF13B (117021465): tumor necrosis factor ligand superfamily member 13B [K05476]
  TNFRSF13C (117028003): tumor necrosis factor receptor superfamily member 13C isoform X1 [K05151]
  IKBKG (117020791): NF-kappa-B essential modulator isoform X1 [K07210]
  CHUK (117036177): inhibitor of nuclear factor kappa-B kinase subunit alpha isoform X1 [K04467; EC 2.7.11.10]
  IKBKB (117021384): inhibitor of nuclear factor kappa-B kinase subunit beta isoform X1 [K07209; EC 2.7.11.10]
  PARP1 (117018587): poly [ADP-ribose] polymerase 1 isoform X1 [K24070; EC 2.4.2.30]
  PIAS4 (117038101): E3 SUMO-protein ligase PIAS4 [K16065; EC 2.3.2.27]
  UBE2I (117019598): SUMO-conjugating enzyme UBC9 [K10577]
  ATM (117030407): serine-protein kinase ATM isoform X1 [K04728; EC 2.7.11.1]
  PIDD1 (117031338): p53-induced death domain-containing protein 1 isoform X1 [K10130]
  ERC1 (117028176): ELKS/Rab6-interacting/CAST family member 1 isoform X1 [K16072]
  NFKBIA (117024116): NF-kappa-B inhibitor alpha [K04734]
  NFKB1 (117022439): nuclear factor NF-kappa-B p105 subunit isoform X1 [K02580]
  RELA (117030742): transcription factor p65 isoform X1 [K04735]
  PPP1R13L (117034473): relA-associated inhibitor isoform X1 [K27356]
  CFLAR (117025759): CASP8 and FADD-like apoptosis regulator isoform X1 [K04724]
  XIAP (117021889): E3 ubiquitin-protein ligase XIAP [K04725; EC 2.3.2.27]
  117029051: LOW QUALITY PROTEIN: E3 ubiquitin-protein ligase XIAP-like [K04725; EC 2.3.2.27]
  BCL2L1 (117015788): bcl-2-like protein 1 [K04570]
  BCL2 (117011845): apoptosis regulator Bcl-2 [K02161]
  GADD45A (117027839): growth arrest and DNA damage-inducible protein GADD45 alpha isoform X1 [K04402]
  GADD45B (117037455): growth arrest and DNA damage-inducible protein GADD45 beta [K04402]
  GADD45G (117031496): growth arrest and DNA damage-inducible protein GADD45 gamma [K04402]
  TRAF1 (117032180): TNF receptor-associated factor 1 [K03172]
  BCL2A1 (117018928): bcl-2-related protein A1 isoform X1 [K02162]
  NFKB2 (117035904): nuclear factor NF-kappa-B p100 subunit [K04469]
  CXCL8 (117022358): interleukin-8 [K10030]
  117022489: C-X-C motif chemokine 15-like [K10030]
  TNFAIP3 (117020725): tumor necrosis factor alpha-induced protein 3 isoform X1 [K11859; EC 3.4.19.12]
  PTGS2 (117014281): prostaglandin G/H synthase 2 [K11987; EC 1.14.99.1]
  117014058: C-C motif chemokine 4-like [K12964]
  117014059: C-C motif chemokine 4 [K12964]
  117022318: growth-regulated protein homolog beta-like [K05505]
  117022320: growth-regulated protein homolog beta-like [K05505]
  117022321: growth-regulated protein homolog [K05505]
  VCAM1 (117014911): vascular cell adhesion protein 1 isoform X1 [K06527]
  PLAU (117035764): urokinase-type plasminogen activator [K01348; EC 3.4.21.73]
  CSNK2A2 (117034484): casein kinase II subunit alpha' isoform X1 [K03097; EC 2.7.11.1]
  CSNK2A1 (117015854): casein kinase II subunit alpha [K03097; EC 2.7.11.1]
  CSNK2B (117019755): casein kinase II subunit beta [K03115]
  RELB (117035380): transcription factor RelB [K09253]
  117013817: C-C motif chemokine 13-like [K16595]
  CCL19 (117031820): C-C motif chemokine 19 isoform X1 [K05512]
  CCL21 (117031821): C-C motif chemokine 21 [K16062]
  CXCL12 (117035885): stromal cell-derived factor 1 isoform X1 [K10031]
  ICAM1 (117038369): intercellular adhesion molecule 1 isoform X1 [K06490]

## Compounds on the reference map, across all species
Calcium cation; Diacylglycerol; D-myo-Inositol 1,4,5-trisphosphate

## Related pathways
  Proteasome; Calcium signaling pathway; Cytokine-cytokine receptor interaction; Ubiquitin mediated proteolysis; Apoptosis; Osteoclast differentiation; Toll-like receptor signaling pathway; RIG-I-like receptor signaling pathway; T cell receptor signaling pathway; B cell receptor signaling pathway
